CDP-diacylglycerol biosynthesis in Palleronia sediminis

Class: Phospholipid metabolism. Proteins placed by automatic annotation (unreviewed entries).

Sub-pathway: CDP-diacylglycerol from sn-glycerol 3-phosphate
Step 3 of 3: phosphatidate cytidylyltransferase (EC 2.7.7.41). Genes: E2L08_02605 (A0A4R6API5)
  a 1,2-diacyl-sn-glycero-3-phosphate + CTP + H(+) = a CDP-1,2-diacyl-sn-glycerol + diphosphate [RHEA:16229]
